MapMan bin: External stimuli response > gravity > sensing and signalling > SGR9 E3 ubiquitin ligase
Species: Arabidopsis thaliana
Database: MapMan bin assignment (Mercator4 X4, Ensembl Plants 39)
Identifier: 26.2.1.1
Parent bin: External stimuli response > gravity > sensing and signalling

Genes assigned to this bin (1):
- SGR9 (RING/U-box superfamily protein)
